Pathway: Lipopolysaccharide biosynthesis - Paucimonas lemoignei
KEGG pathway plg00540
Organism: Paucimonas lemoignei (Prokaryotes > Bacteria > Betaproteobacteria > Paucimonas)
Derived from the reference map by orthology, which does not show that the pathway is active here.
Class: Metabolism > Glycan biosynthesis and metabolism

Lipopolysaccharide (LPS) is the major component of the outer membrane of Gram-negative bacteria consisting of three domains: a hydrophobic anchor called lipid A, a non-repeating core oligosaccharide (OS) and a repetitive glycan polymer called O-antigen or O-polysaccharide (O-PS). The enzymes for the biosynthesis of lipid A are well conserved among Gram-negative bacterial species. The core OS connecting lipid A with O-antigen is divided into inner and outer parts. Five core types, K-12 and R1-R4, are identified in Escherichia coli, with the common inner part composed of Kdo (ketodeoxyoctulosonic acid) and Hep (heptose) residues and the outer part made of various sugar residues. O-antigen is the most variable part used for serotyping of pathogenic Escherichia coli, where about 170 types are known. All three domains are involved in toxicity, pathogenicity, antimicrobial resistance and other activities.

## KDO2-lipid A biosynthesis, Raetz pathway, LpxL-LpxM type (module M00060, partly present)
(1) UDP-N-acetyl-alpha-D-glucosamine => UDP-3-O-(3-hydroxytetradecanoyl)-N-acetylglucosamine. (3R)-3-Hydroxytetradecanoyl-[acyl-carrier protein] + UDP-N-acetyl-alpha-D-glucosamine <=> Acyl-carrier protein + UDP-3-O-(3-hydroxytetradecanoyl)-N-acetylglucosamine (R04567, EC 2.3.1.129). Catalysed by UDP-N-acetylglucosamine acyltransferase: lpxA (NCTC10937_01479).
(2) UDP-3-O-(3-hydroxytetradecanoyl)-N-acetylglucosamine => UDP-3-O-(3-hydroxytetradecanoyl)-D-glucosamine. UDP-3-O-(3-hydroxytetradecanoyl)-N-acetylglucosamine + H2O <=> UDP-3-O-(3-hydroxytetradecanoyl)-D-glucosamine + Acetate (R04587, EC 3.5.1.108). Catalysed by UDP-3-O-[3-hydroxymyristoyl] N-acetylglucosamine deacetylase: lpxC (NCTC10937_01083).
(3) UDP-3-O-(3-hydroxytetradecanoyl)-D-glucosamine => UDP-2,3-bis(3-hydroxytetradecanoyl)glucosamine. UDP-3-O-(3-hydroxytetradecanoyl)-D-glucosamine + (3R)-3-Hydroxytetradecanoyl-[acyl-carrier protein] <=> UDP-2,3-bis(3-hydroxytetradecanoyl)glucosamine + Acyl-carrier protein (R04550, EC 2.3.1.191). Catalysed by UDP-3-O-[3-hydroxymyristoyl] glucosamine N-acyltransferase: lpxD (NCTC10937_01477).
(4) UDP-2,3-bis(3-hydroxytetradecanoyl)glucosamine => Lipid X. UDP-2,3-bis(3-hydroxytetradecanoyl)glucosamine + H2O <=> UMP + Lipid X (R04549, EC 3.6.1.54). Catalysed by UDP-2,3-diacylglucosamine hydrolase: lpxH (NCTC10937_03691).
(5) UDP-2,3-bis(3-hydroxytetradecanoyl)glucosamine + Lipid X => Lipid A disaccharide. UDP-2,3-bis(3-hydroxytetradecanoyl)glucosamine + Lipid X <=> UDP + Lipid A disaccharide (R04606, EC 2.4.1.182). Catalysed by lipid-A-disaccharide synthase: lpxB (NCTC10937_01480).
(6) Lipid A disaccharide => 2,3,2'3'-Tetrakis(3-hydroxytetradecanoyl)-D-glucosaminyl-1,6-beta-D-glucosamine 1,4'-bisphosphate. ATP + Lipid A disaccharide <=> ADP + 2,3,2'3'-Tetrakis(3-hydroxytetradecanoyl)-D-glucosaminyl-1,6-beta-D-glucosamine 1,4'-bisphosphate (R04657, EC 2.7.1.130). Catalysed by tetraacyldisaccharide 4'-kinase: lpxK (NCTC10937_01694).
(7) 2,3,2'3'-Tetrakis(3-hydroxytetradecanoyl)-D-glucosaminyl-1,6-beta-D-glucosamine 1,4'-bisphosphate => 3-Deoxy-D-manno-octulosonyl-lipid IV(A). 2,3,2'3'-Tetrakis(3-hydroxytetradecanoyl)-D-glucosaminyl-1,6-beta-D-glucosamine 1,4'-bisphosphate + CMP-3-deoxy-D-manno-octulosonate <=> 3-Deoxy-D-manno-octulosonyl-lipid IV(A) + CMP (R04658, EC 2.4.99.12). Catalysed by 3-deoxy-D-manno-octulosonic-acid transferase: kdtA (NCTC10937_00720).
(8) 3-Deoxy-D-manno-octulosonyl-lipid IV(A) => KDO2-lipid IVA. 3-Deoxy-D-manno-octulosonyl-lipid IV(A) + CMP-3-deoxy-D-manno-octulosonate <=> KDO2-lipid IVA + CMP (R05074, EC 2.4.99.13). Catalysed by 3-deoxy-D-manno-octulosonic-acid transferase: kdtA.
(9) KDO2-lipid IVA => Lauroyl-KDO2-lipid IV(A). Dodecanoyl-[acyl-carrier protein] + KDO2-lipid IVA <=> Lauroyl-KDO2-lipid IV(A) + Acyl-carrier protein (R05146, EC 2.3.1.241). Catalysed by Kdo2-lipid IVA lauroyltransferase/acyltransferase: htrB_1 (NCTC10937_00010), htrB_2 (NCTC10937_01637).
(10) Lauroyl-KDO2-lipid IV(A) => KDO2-lipid A. Reaction R05075. No gene is listed for this step.

## Further reactions
1-Dephospho-KDO2-lipid A => 1-PEtN-KDO2-lipid A. Phosphatidylethanolamine + 1-Dephospho-KDO2-lipid A <=> Diacylglycerol + 1-PEtN-KDO2-lipid A (R12202, EC 2.7.8.43). Catalysed by lipid A ethanolaminephosphotransferase: eptA (NCTC10937_02019).
Lipid IVB => Deacyl-lipid IVB. Lipid IVB + H2O <=> Deacyl-lipid IVB + (R)-3-Hydroxymyristic acid (R12198, EC 3.1.1.-). Catalysed by lipid A 3-O-deacylase: NCTC10937_04391.
2,3,2'3'-Tetrakis(3-hydroxytetradecanoyl)-D-glucosaminyl-1,6-beta-D-glucosamine 1,4'-bisphosphate => Deacyl-lipid IVA. 2,3,2'3'-Tetrakis(3-hydroxytetradecanoyl)-D-glucosaminyl-1,6-beta-D-glucosamine 1,4'-bisphosphate + H2O <=> Deacyl-lipid IVA + (R)-3-Hydroxymyristic acid (R12199, EC 3.1.1.-). Catalysed by lipid A 3-O-deacylase: NCTC10937_04391.
KDO2-lipid A => KDO2-lipid A 1-(2-aminoethyl diphosphate). Phosphatidylethanolamine + KDO2-lipid A <=> Diacylglycerol + KDO2-lipid A 1-(2-aminoethyl diphosphate) (R11555, EC 2.7.8.43). Catalysed by lipid A ethanolaminephosphotransferase: eptA.
KDO2-lipid A 1-(2-aminoethyl diphosphate) => KDO2-lipid A 1,4'-bis(2-aminoethyl diphosphate). Phosphatidylethanolamine + KDO2-lipid A 1-(2-aminoethyl diphosphate) <=> Diacylglycerol + KDO2-lipid A 1,4'-bis(2-aminoethyl diphosphate) (R11557, EC 2.7.8.43). Catalysed by lipid A ethanolaminephosphotransferase: eptA.
KDO2-lipid A => (S)-2-Hydroxymyristate-modified lipid A. KDO2-lipid A + 2-Oxoglutarate + Oxygen <=> (S)-2-Hydroxymyristate-modified lipid A + Succinate + CO2 (R12210, EC 1.14.11.-). Catalysed by beta-hydroxylase: NCTC10937_01592.
D-Arabinose 5-phosphate => 3-Deoxy-D-manno-octulosonate 8-phosphate. 3-Deoxy-D-manno-octulosonate 8-phosphate + Orthophosphate <=> Phosphoenolpyruvate + D-Arabinose 5-phosphate + H2O (R03254, EC 2.5.1.55). Catalysed by 2-dehydro-3-deoxyphosphooctonate aldolase (KDO 8-P synthase): kdsA (NCTC10937_01486).
3-Deoxy-D-manno-octulosonate 8-phosphate => 3-Deoxy-D-manno-octulosonate. 3-Deoxy-D-manno-octulosonate 8-phosphate + H2O <=> 3-Deoxy-D-manno-octulosonate + Orthophosphate (R03350, EC 3.1.3.45). Catalysed by 3-deoxy-D-manno-octulosonate 8-phosphate phosphatase (KDO 8-P phosphatase): kdsC (NCTC10937_01028).
3-Deoxy-D-manno-octulosonate => CMP-3-deoxy-D-manno-octulosonate. CTP + 3-Deoxy-D-manno-octulosonate <=> Diphosphate + CMP-3-deoxy-D-manno-octulosonate (R03351, EC 2.7.7.38). Catalysed by 3-deoxy-manno-octulosonate cytidylyltransferase (CMP-KDO synthetase): kdsB (NCTC10937_01696).
Sedoheptulose 7-phosphate <=> D-glycero-beta-D-manno-Heptose 7-phosphate (R05645, EC 5.3.1.28). Catalysed by D-sedoheptulose 7-phosphate isomerase: gmhA (NCTC10937_01061).
D-glycero-beta-D-manno-Heptose 7-phosphate => D-glycero-beta-D-manno-Heptose 1,7-bisphosphate. ATP + D-glycero-beta-D-manno-Heptose 7-phosphate <=> ADP + D-glycero-beta-D-manno-Heptose 1,7-bisphosphate (R05646, EC 2.7.1.167). Catalysed by D-beta-D-heptose 7-phosphate kinase / D-beta-D-heptose 1-phosphate adenosyltransferase: hldE (NCTC10937_00715).
D-glycero-beta-D-manno-Heptose 1,7-bisphosphate => D-glycero-beta-D-manno-Heptose 1-phosphate. D-glycero-beta-D-manno-Heptose 1,7-bisphosphate + H2O <=> D-glycero-beta-D-manno-Heptose 1-phosphate + Orthophosphate (R05647, EC 3.1.3.82). Catalysed by D-glycero-D-manno-heptose 1,7-bisphosphate phosphatase: gmhB (NCTC10937_00006).
D-glycero-beta-D-manno-Heptose 1-phosphate => ADP-D-glycero-beta-D-manno-heptose. ATP + D-glycero-beta-D-manno-Heptose 1-phosphate <=> Diphosphate + ADP-D-glycero-beta-D-manno-heptose (R05644, EC 2.7.7.70). Catalysed by D-beta-D-heptose 7-phosphate kinase / D-beta-D-heptose 1-phosphate adenosyltransferase: hldE.
Sedoheptulose 7-phosphate <=> D-glycero-alpha-D-manno-Heptose 7-phosphate (R09769, EC 5.3.1.28). Catalysed by D-sedoheptulose 7-phosphate isomerase: gmhA.
D-glycero-alpha-D-manno-Heptose 1,7-bisphosphate => D-glycero-alpha-D-manno-Heptose 1-phosphate. D-glycero-alpha-D-manno-Heptose 1,7-bisphosphate + H2O <=> D-glycero-alpha-D-manno-Heptose 1-phosphate + Orthophosphate (R09771, EC 3.1.3.83). Catalysed by D-glycero-D-manno-heptose 1,7-bisphosphate phosphatase: gmhB.
Octadecanoyl-[acyl-carrier protein] + H. pylori KDO2-lipid IVA <=> Stearoyl-KDO2-lipid IVA + Acyl-carrier protein (R12193, EC 2.3.1.-). Catalysed by Kdo2-lipid IVA lauroyltransferase/acyltransferase: htrB_1, htrB_2.
D-Arabinose 5-phosphate <=> D-Ribulose 5-phosphate (R01530, EC 5.3.1.13). Catalysed by arabinose-5-phosphate isomerase: kdsD (NCTC10937_01029).
3-Deoxy-D-manno-octulosonyl-lipid IV(A) + CMP-3-deoxy-D-manno-octulosonate <=> Di[3-deoxy-D-manno-octulosonyl]-lipid IV(A) + CMP (R06285, EC 2.4.99.13). Catalysed by 3-deoxy-D-manno-octulosonic-acid transferase: kdtA.

## Other genes on the map
rfaC (NCTC10937_00692): glycosyl transferase family protein [K02841; EC 2.4.99.23]
rfaF (NCTC10937_00691): glycosyl transferase family protein [K02843; EC 2.4.99.24]
rfaP_1 (NCTC10937_00694): lipopolysaccharide kinase [K02848; EC 2.7.1.235]
rfaG (NCTC10937_00693): group 1 glycosyl transferase [K02844; EC 2.4.1.-]

## Compounds on the reference map, across all species
UDP-N-acetyl-alpha-D-glucosamine; D-Ribulose 5-phosphate; Acyl-carrier protein; D-Arabinose 5-phosphate; 3-Deoxy-D-manno-octulosonate; Octadecanoyl-[acyl-carrier protein]; CMP-3-deoxy-D-manno-octulosonate; 3-Deoxy-D-manno-octulosonate 8-phosphate; UDP-2,3-bis(3-hydroxytetradecanoyl)glucosamine; UDP-3-O-(3-hydroxytetradecanoyl)-N-acetylglucosamine; Lipid X; 2,3,2'3'-Tetrakis(3-hydroxytetradecanoyl)-D-glucosaminyl-1,6-beta-D-glucosamine 1,4'-bisphosphate; Lipid A disaccharide; Dodecanoyl-[acyl-carrier protein]; Sedoheptulose 7-phosphate; Tetradecanoyl-[acp]; UDP-3-O-(3-hydroxytetradecanoyl)-D-glucosamine; 3-Deoxy-D-manno-octulosonyl-lipid IV(A); KDO2-lipid IVA; KDO2-lipid A; Lauroyl-KDO2-lipid IV(A); ADP-D-glycero-beta-D-manno-heptose; ADP-L-glycero-beta-D-manno-heptose; D-glycero-beta-D-manno-Heptose 7-phosphate; D-glycero-beta-D-manno-Heptose 1-phosphate; D-glycero-beta-D-manno-Heptose 1,7-bisphosphate; 4-O-Phospho-alpha-Kdo-(2->6)-lipid IVA; D-glycero-alpha-D-manno-Heptose 7-phosphate; D-glycero-alpha-D-manno-Heptose 1,7-bisphosphate; D-glycero-alpha-D-manno-Heptose 1-phosphate; GDP-D-glycero-alpha-D-manno-heptose; Lipid IIA; alpha-Kdo-(2->4)-alpha-Kdo-(2->6)-[4-P-L-Ara4N]-lipid A; (9Z)-Hexadec-9-enoyl-KDO2-lipid IV(A); KDO2-lipid A 1-diphosphate; PEtN-KDO2-lipid A; KDO2-lipid A 1-(2-aminoethyl diphosphate); KDO2-lipid A 1,4'-bis(2-aminoethyl diphosphate); Lipid IVB; Deacyl-lipid IVB; Deacyl-lipid IVA; H. pylori KDO2-lipid A; Palmitoleoyl-myristoyl-KDO2-lipid A; 3'-O-Deacylated KDO2-lipid A; C16-KDO2-lipid A; 1-Dephospho-KDO2-lipid A; 1-PEtN-KDO2-lipid A; 1-PEtN-KDO-lipid A; 4'-Dephosphorylated 1-PEtN-KDO-lipid A; H. pylori KDO-lipid A; Stearoyl-KDO2-lipid IVA; Lipid IIB; (S)-2-Hydroxymyristate-modified lipid A; H. pylori KDO2-lipid IVA

## Related pathways
Pentose phosphate pathway; Amino sugar and nucleotide sugar metabolism
